Organism: Methanolobus zinderi. Proteins placed by automatic annotation (unreviewed entries).

Sub-pathway: UDP-alpha-D-glucuronate from UDP-alpha-D-glucose
Step 1 of 1: UDP-glucose 6-dehydrogenase (EC 1.1.1.22). Genes: HWN40_12905 (A0A7D5EA85)
  UDP-alpha-D-glucose + 2 NAD(+) + H2O = UDP-alpha-D-glucuronate + 2 NADH + 3 H(+) [RHEA:23596]

Pathway: UDP-alpha-D-glucuronate biosynthesis (nucleotide-sugar biosynthesis) in Methanolobus zinderi.
